One carbon pool by folate - Raineyella fluvialis
KEGG pathway rain00670
Organism: Raineyella fluvialis (Prokaryotes > Bacteria > Actinomycetota > Raineyella)
Genes are placed on KEGG's reference pathway by orthology. The organism may not use every step.
Class: Metabolism > Metabolism of cofactors and vitamins

## C1-unit interconversion, prokaryotes (module M00140, partly present)
1. Tetrahydrofolate <=> 5,10-Methylenetetrahydrofolate. 5,10-Methylenetetrahydrofolate + Glycine + H2O <=> Tetrahydrofolate + L-Serine (R00945, EC 2.1.2.1). Catalysed by glycine hydroxymethyltransferase: Rai3103_10225.
2. 5,10-Methylenetetrahydrofolate <=> 5,10-Methenyltetrahydrofolate. 5,10-Methylenetetrahydrofolate + NADP+ <=> 5,10-Methenyltetrahydrofolate + NADPH (R01220, EC 1.5.1.5). Catalysed by methylenetetrahydrofolate dehydrogenase (NADP+) / methenyltetrahydrofolate cyclohydrolase: Rai3103_01185.
3. 5,10-Methenyltetrahydrofolate <=> 10-Formyltetrahydrofolate. 5,10-Methenyltetrahydrofolate + H2O <=> 10-Formyltetrahydrofolate + H+ (R01655, EC 3.5.4.9). Catalysed by methylenetetrahydrofolate dehydrogenase (NADP+) / methenyltetrahydrofolate cyclohydrolase: Rai3103_01185.
4. 10-Formyltetrahydrofolate <=> Tetrahydrofolate. Reaction R00943. No gene is listed for this step.

## Further reactions
* Tetrahydrofolate <=> 5,10-Methylenetetrahydrofolate. [Protein]-S8-aminomethyldihydrolipoyllysine + Tetrahydrofolate <=> Dihydrolipoylprotein + 5,10-Methylenetetrahydrofolate + Ammonia (R04125, EC 2.1.2.10). Catalysed by glycine cleavage system T protein (aminomethyltransferase): gcvT (Rai3103_05770).
* 5,10-Methylenetetrahydrofolate <=> Dihydrofolate. dUMP + 5,10-Methylenetetrahydrofolate <=> Dihydrofolate + dTMP (R02101, EC 2.1.1.45). Catalysed by thymidylate synthase: Rai3103_00820.
* Dihydrofolate <=> Tetrahydrofolate. Tetrahydrofolate + NAD+ <=> Dihydrofolate + NADH + H+ (R00936, EC 1.5.1.3). Catalysed by dihydrofolate reductase: Rai3103_00815.
* Dihydrofolate <=> Tetrahydrofolate. Tetrahydrofolate + NADP+ <=> Dihydrofolate + NADPH + H+ (R00939, EC 1.5.1.3). Catalysed by dihydrofolate reductase: Rai3103_00815.
* 5,10-Methylenetetrahydrofolate => 5-Methyltetrahydrofolate. 5-Methyltetrahydrofolate + NAD+ <=> 5,10-Methylenetetrahydrofolate + NADH + H+ (R07168, EC 1.5.1.54). Catalysed by methylenetetrahydrofolate reductase (NADH): Rai3103_11665.
* 5,10-Methenyltetrahydrofolate => Folinic acid. Folinic acid <=> 5,10-Methenyltetrahydrofolate + H2O (R02300, EC 2.1.2.10). Catalysed by glycine cleavage system T protein (aminomethyltransferase): gcvT.
* 5,10-Methenyltetrahydrofolate => Tetrahydrofolate. 5'-Phosphoribosylglycinamide + 5,10-Methenyltetrahydrofolate + H2O <=> 5'-Phosphoribosyl-N-formylglycinamide + Tetrahydrofolate (R04326, EC 2.1.2.2). Catalysed by phosphoribosylglycinamide formyltransferase 1: Rai3103_01195.
* 10-Formyltetrahydrofolate => Tetrahydrofolate. 10-Formyltetrahydrofolate + H2O <=> Formate + Tetrahydrofolate (R00944, EC 3.5.1.10). Catalysed by formyltetrahydrofolate deformylase: purU (Rai3103_01170).
* 10-Formyltetrahydrofolate => Tetrahydrofolate. L-Methionyl-tRNA + 10-Formyltetrahydrofolate <=> Tetrahydrofolate + N-Formylmethionyl-tRNA (R03940, EC 2.1.2.9). Catalysed by methionyl-tRNA formyltransferase: Rai3103_13755.
* 10-Formyltetrahydrofolate <=> Tetrahydrofolate. 10-Formyltetrahydrofolate + 5'-Phosphoribosylglycinamide <=> Tetrahydrofolate + 5'-Phosphoribosyl-N-formylglycinamide (R04325, EC 2.1.2.2). Catalysed by phosphoribosylglycinamide formyltransferase 1: Rai3103_01195.
* 10-Formyltetrahydrofolate <=> Tetrahydrofolate. 10-Formyltetrahydrofolate + 1-(5'-Phosphoribosyl)-5-amino-4-imidazolecarboxamide <=> Tetrahydrofolate + 1-(5'-Phosphoribosyl)-5-formamido-4-imidazolecarboxamide (R04560, EC 2.1.2.3). Catalysed by phosphoribosylaminoimidazolecarboxamide formyltransferase / IMP cyclohydrolase: purH (Rai3103_01190).
* Folate => Tetrahydrofolate. Tetrahydrofolate + 2 NAD+ <=> Folate + 2 NADH + 2 H+ (R00937, EC 1.5.1.3). Catalysed by dihydrofolate reductase: Rai3103_00815.
* Folate => Tetrahydrofolate. Tetrahydrofolate + 2 NADP+ <=> Folate + 2 NADPH + 2 H+ (R00940, EC 1.5.1.3). Catalysed by dihydrofolate reductase: Rai3103_00815.
* Folate <=> Dihydrofolate. Dihydrofolate + NAD+ <=> Folate + NADH + H+ (R02235, EC 1.5.1.3). Catalysed by dihydrofolate reductase: Rai3103_00815.
* Folate <=> Dihydrofolate. Dihydrofolate + NADP+ <=> Folate + NADPH + H+ (R02236, EC 1.5.1.3). Catalysed by dihydrofolate reductase: Rai3103_00815.

## Modules complete in this genome
* Glycine cleavage system (M00621)
